A KEGG organism pathway
Organism: Alcanivorax borkumensis (Prokaryotes > Bacteria > other Gammaproteobacteria > Alcanivorax)
The steps and any description are KEGG's general ones. This genome's genes are matched to them by orthology.

## Reactions
* Cyclohexane-1-carboxylate => trans-4-Hydroxycyclohexanecarboxylate. Cyclohexane-1-carboxylate + 2 Reduced ferredoxin + Oxygen + 2 H+ <=> trans-4-Hydroxycyclohexanecarboxylate + 2 Oxidized ferredoxin + H2O (R13327, EC 1.14.15.40). Catalysed by 3-phenylpropionate/trans-cinnamate dioxygenase ferredoxin reductase component: ABO_0203; ferredoxin, 2Fe-2S: fdx (ABO_0200).
* 3-Oxoadipyl-CoA => Succinyl-CoA + Acetyl-CoA. Succinyl-CoA + Acetyl-CoA <=> CoA + 3-Oxoadipyl-CoA (R00829, EC 2.3.1.16). Catalysed by acetyl-CoA acyltransferase: fadA1 (ABO_0253), fadA2 (ABO_1653), fadA3 (ABO_2452).
* 4-Hydroxybenzoyl-CoA => 4-Hydroxybenzoate. 4-Hydroxybenzoyl-CoA + H2O <=> 4-Hydroxybenzoate + CoA (R01301, EC 3.1.2.23). Catalysed by 4-hydroxybenzoyl-CoA thioesterase: ABO_0754.
* 3-Hydroxypimeloyl-CoA => 3-Oxopimeloyl-CoA. 3-Hydroxypimeloyl-CoA + NAD+ <=> 3-Oxopimeloyl-CoA + NADH + H+ (R05305, EC 1.1.1.35). Catalysed by 3-hydroxyacyl-CoA dehydrogenase / enoyl-CoA hydratase / 3-hydroxybutyryl-CoA epimerase: fadB (ABO_1566); 3-hydroxyacyl-CoA dehydrogenase / enoyl-CoA hydratase / 3-hydroxybutyryl-CoA epimerase / enoyl-CoA isomerase: fadB2 (ABO_1652).
* 3-Oxopimeloyl-CoA => Glutaryl-CoA. 3-Oxopimeloyl-CoA + CoA <=> Glutaryl-CoA + Acetyl-CoA (R05586, EC 2.3.1.16). Catalysed by acetyl-CoA acyltransferase: fadA1, fadA2, fadA3.
* Glutaryl-CoA => Crotonoyl-CoA. Glutaryl-CoA + Electron-transferring flavoprotein <=> Crotonoyl-CoA + Reduced electron-transferring flavoprotein + CO2 (R02488, EC 1.3.8.6). Catalysed by glutaryl-CoA dehydrogenase: gcdH (ABO_0984).
* Crotonoyl-CoA => (S)-3-Hydroxybutanoyl-CoA. (S)-3-Hydroxybutanoyl-CoA <=> Crotonoyl-CoA + H2O (R03026, EC 4.2.1.17). Catalysed by 3-hydroxyacyl-CoA dehydrogenase / enoyl-CoA hydratase / 3-hydroxybutyryl-CoA epimerase: fadB; 3-hydroxyacyl-CoA dehydrogenase / enoyl-CoA hydratase / 3-hydroxybutyryl-CoA epimerase / enoyl-CoA isomerase: fadB2.
* Acetoacetyl-CoA => Acetyl-CoA. 2 Acetyl-CoA <=> CoA + Acetoacetyl-CoA (R00238, EC 2.3.1.16, 2.3.1.9). Catalysed by acetyl-CoA C-acetyltransferase: fadA1, fadAx (ABO_0648), fadA (ABO_1567), ABO_1712; acetyl-CoA acyltransferase: fadA1, fadA2, fadA3.
* Glutaconyl-1-CoA => Crotonoyl-CoA. Glutaconyl-1-CoA <=> Crotonoyl-CoA + CO2 (R03028, EC 1.3.8.6, 7.2.4.5). Catalysed by carboxybiotin decarboxylase: oadB (ABO_0845).

## Compounds on the reference map, across all species
Pyruvate; Acetyl-CoA; Oxaloacetate; Acetaldehyde; Catechol; Succinyl-CoA; Phenol; 4-Hydroxybenzoate; Benzoate; 2,3-Dihydroxybenzoate; 3,4-Dihydroxybenzoate; Acetoacetyl-CoA; Benzoyl-CoA; Glutaryl-CoA; Hydroquinone; 3-Hydroxybenzoate; 2-Hydroxy-2,4-pentadienoate; 2,5-Dihydroxybenzoate; 2-Hydroxymuconate semialdehyde; 3-Oxoadipate; Crotonoyl-CoA; Pimeloyl-CoA; (S)-3-Hydroxybutanoyl-CoA; 3-Carboxy-cis,cis-muconate; 2-Carboxy-2,5-dihydro-5-oxofuran-2-acetate; Benzene; Resorcinol; 2-Maleylacetate; 3-Oxoadipyl-CoA; Glutaconyl-1-CoA; cis,cis-Muconate; 2-Hydroxymuconate; 4-Methoxybenzoate; Benzene-1,2,4-triol; 4-Hydroxybenzoyl-CoA; gamma-Oxalocrotonate; 2-Oxo-2,3-dihydrofuran-5-acetate; 4-Hydroxy-2-oxopentanoate; 2-Pyrone-4,6-dicarboxylate; 3-Hydroxy-cis,cis-muconate; 4-Oxocyclohexanecarboxylate; cis-1,2-Dihydrobenzene-1,2-diol; 4-Carboxy-4-hydroxy-2-oxoadipate; (1E,3E)-4-Hydroxybuta-1,3-diene-1,2,4-tricarboxylate; trans-4-Hydroxycyclohexanecarboxylate; (1E)-4-Oxobut-1-ene-1,2,4-tricarboxylate; 3-Carboxy-2-hydroxymuconate semialdehyde; 4-Carboxy-2-hydroxymuconate semialdehyde; 3-Carboxy-2,5-dihydro-5-oxofuran-2-acetate; 2-Hydroxy-2-hydropyrone-4,6-dicarboxylate; Parapyruvate; 4-Methylene-2-oxoglutarate; (1R,6S)-1,6-Dihydroxycyclohexa-2,4-diene-1-carboxylate; Cyclohexa-1,5-diene-1-carbonyl-CoA; 2-Aminobenzenesulfonate; 3-Sulfocatechol; 3-Hydroxypimeloyl-CoA; 3-Oxopimeloyl-CoA; 6-Carboxyhex-2-enoyl-CoA; 6-Hydroxycyclohex-1-ene-1-carbonyl-CoA; Cyclohexa-2,5-diene-1-carbonyl-CoA; Cyclohexa-1,4-diene-1-carbonyl-CoA; Cyclohex-1-ene-1-carbonyl-CoA; 2-Hydroxycyclohexane-1-carbonyl-CoA; 2-Oxocyclohexane-1-carbonyl-CoA; 6-Oxocyclohex-1-ene-1-carbonyl-CoA; Cyclohexane-1-carboxylate; Cyclohexane-1-carbonyl-CoA; 5-Carboxy-2-pentenoyl-CoA; (S)-5-Oxo-2,5-dihydrofuran-2-acetate; 3,4-Didehydroadipyl-CoA; 3,4-Didehydroadipyl-CoA semialdehyde; 2,3-Epoxy-2,3-dihydrobenzoyl-CoA; 2,6-Dihydroxybenzoate; cis-4-Hydroxycyclohexane-1-carboxylate; 4-Oxocyclohex-2-ene-1-carboxylate; 4-Oxocyclohex-2,5-dienecarboxylate

The pathway described above: Benzoate degradation - Alcanivorax borkumensis
KEGG pathway abo00362
Class: Metabolism > Xenobiotics biodegradation and metabolism

## Related pathways
* Glycolysis / Gluconeogenesis; Citrate cycle (TCA cycle); Tyrosine metabolism; Phenylalanine metabolism; Chlorocyclohexane and chlorobenzene degradation; Aminobenzoate degradation; Folate biosynthesis
